L-lysine degradation via saccharopine pathway in Caulobacter vibrioides OR37

Class: Amino-acid degradation. Proteins placed by automatic annotation (unreviewed entries).

Sub-pathway: glutaryl-CoA from L-lysine
Step 6 of 6: dihydrolipoyllysine-residue succinyltransferase (EC 2.3.1.61). Genes: OR37_02048 (R0EJ33)
  N(6)-[(R)-dihydrolipoyl]-L-lysyl-[protein] + succinyl-CoA = N(6)-[(R)-S(8)-succinyldihydrolipoyl]-L-lysyl-[protein] + CoA [RHEA:15213]
